# Methane metabolism - Mycolicibacterium psychrotolerans
KEGG pathway mpsc00680
Organism: Mycolicibacterium psychrotolerans (Prokaryotes > Bacteria > Actinomycetota > Mycolicibacterium)
Genes are placed on KEGG's reference pathway by orthology. The organism may not use every step.
Class: Metabolism > Energy metabolism

Methane is metabolized principally by methanotrophs and methanogens in the global carbon cycle. Methanotrophs consume methane as the only source of carbon, while methanogens produce methane as a metabolic byproduct. Methylotrophs, which are microorganisms that can obtain energy for growth by oxidizing one-carbon compounds, such as methanol and methane, are situated between methanotrophs and methanogens. Methanogens can obtain energy for growth by converting a limited number of substrates to methane under anaerobic conditions. Three types of methanogenic pathways are known: CO2 to methane, methanol to methane, and acetate to methane. Methanogens use 2-mercaptoethanesulfonate (CoM; coenzyme M) as the terminal methyl carrier in methanogenesis and have four enzymes for CoM biosynthesis. Coenzyme B-Coenzyme M heterodisulfide reductase (Hdr), requiring for the final reaction steps of methanogenic pathway, is divided into two types: cytoplasmic HdrABC in most methanogens and membrane-bound HdrED in Methanosarcina species. In methanotrophs and methyltrophs methane is oxidized to form formaldehyde, which is at the diverging point for further oxidation to CO2 for energy source and assimilation for biosynthesis. There are three pathways that convert formaldehyde to C2 or C3 compounds: serine pathway, ribulose monophosphate pathway, and xylulose monophosphate pathway. The first two pathways are found in prokaryotes and the third is found in yeast. As a special case of methylotrophs, various amines can be used as carbon sources in trimethylamine metabolism.

Serine biosynthesis, glycerate-3P => serine (module M00020, complete in this genome)
1. 3-Phospho-D-glycerate => 3-Phosphonooxypyruvate. 3-Phospho-D-glycerate + NAD+ <=> 3-Phosphonooxypyruvate + NADH + H+ (R01513, EC 1.1.1.95). Catalysed by D-3-phosphoglycerate dehydrogenase / 2-oxoglutarate reductase: serA (MPSYJ_45360).
2. 3-Phosphonooxypyruvate => O-Phospho-L-serine. O-Phospho-L-serine + 2-Oxoglutarate <=> 3-Phosphonooxypyruvate + L-Glutamate (R04173, EC 2.6.1.52). Catalysed by phosphoserine aminotransferase: serC (MPSYJ_18330).
3. O-Phospho-L-serine => L-Serine. O-Phospho-L-serine + H2O <=> L-Serine + Orthophosphate (R00582, EC 3.1.3.3). Catalysed by phosphoserine phosphatase: serB (MPSYJ_45760).

F420 biosynthesis, archaea (module M00378, partly present)
1. 5-Amino-6-(1-D-ribitylamino)uracil => 5-Amino-5-(4-hydroxybenzyl)-6-(D-ribitylimino)-5,6-dihydrouracil. 5-Amino-6-(1-D-ribitylamino)uracil + L-Tyrosine + S-Adenosyl-L-methionine <=> 5-Amino-5-(4-hydroxybenzyl)-6-(D-ribitylimino)-5,6-dihydrouracil + Iminoglycine + L-Methionine + 5'-Deoxyadenosine (R12161, EC 2.5.1.147). Catalysed by FO synthase: fbiC (MPSYJ_23260).
2. 5-Amino-5-(4-hydroxybenzyl)-6-(D-ribitylimino)-5,6-dihydrouracil => 7,8-Didemethyl-8-hydroxy-5-deazariboflavin. 5-Amino-5-(4-hydroxybenzyl)-6-(D-ribitylimino)-5,6-dihydrouracil + S-Adenosyl-L-methionine <=> 7,8-Didemethyl-8-hydroxy-5-deazariboflavin + Ammonia + L-Methionine + 5'-Deoxyadenosine (R12162, EC 4.3.1.32). Catalysed by FO synthase: fbiC.
3. New starting compound: (2S)-2-Phospholactate => (2S)-Lactyl-2-diphospho-5'-guanosine. (2S)-2-Phospholactate + GTP <=> (2S)-Lactyl-2-diphospho-5'-guanosine + Diphosphate (R09397, EC 2.7.7.68). Catalysed by 2-phospho-L-lactate/phosphoenolpyruvate guanylyltransferase: cofC (MPSYJ_45240).
4. (2S)-Lactyl-2-diphospho-5'-guanosine + 7,8-Didemethyl-8-hydroxy-5-deazariboflavin => Coenzyme F420-0. 7,8-Didemethyl-8-hydroxy-5-deazariboflavin + (2S)-Lactyl-2-diphospho-5'-guanosine <=> Coenzyme F420-0 + GMP (R09398, EC 2.7.8.28). Catalysed by LPPG:FO 2-phospho-L-lactate transferase: cofD (MPSYJ_49680).
5. Coenzyme F420-0 => Coenzyme F420-1. Coenzyme F420-0 + GTP + L-Glutamate <=> Coenzyme F420-1 + GDP + Orthophosphate (R09399, EC 6.3.2.31). Catalysed by dehydro coenzyme F420 reductase / coenzyme F420-0:L-glutamate ligase / coenzyme F420-1:gamma-L-glutamate ligase: fbiB (MPSYJ_49690).
6. Coenzyme F420-1 => Coenzyme F420. Coenzyme F420-1 + GTP + L-Glutamate <=> Coenzyme F420 + GDP + Orthophosphate (R09400, EC 6.3.2.34). Catalysed by dehydro coenzyme F420 reductase / coenzyme F420-0:L-glutamate ligase / coenzyme F420-1:gamma-L-glutamate ligase: fbiB.

Formaldehyde assimilation, ribulose monophosphate pathway (module M00345, partly present)
1. D-Ribulose 5-phosphate + Formaldehyde => D-arabino-Hex-3-ulose 6-phosphate. Reaction R05338. No gene is listed for this step.
2. D-arabino-Hex-3-ulose 6-phosphate => D-Fructose 6-phosphate. Reaction R05339. No gene is listed for this step.
3. D-Fructose 6-phosphate => D-Fructose 1,6-bisphosphate. ATP + D-Fructose 6-phosphate <=> ADP + D-Fructose 1,6-bisphosphate (R00756, EC 2.7.1.11). Catalysed by 6-phosphofructokinase 2: pfkB (MPSYJ_48070); ATP-dependent phosphofructokinase / diphosphate-dependent phosphofructokinase: pfkA (MPSYJ_45470).
4. D-Fructose 1,6-bisphosphate <=> D-Glyceraldehyde 3-phosphate. D-Fructose 1,6-bisphosphate <=> Glycerone phosphate + D-Glyceraldehyde 3-phosphate (R01068, EC 4.1.2.13). Catalysed by fructose-bisphosphate aldolase, class I: MPSYJ_38160; fructose-bisphosphate aldolase, class II: fbaA (MPSYJ_04320).

Further reactions
* Glycine => L-Serine. 5,10-Methylenetetrahydrofolate + Glycine + H2O <=> Tetrahydrofolate + L-Serine (R00945, EC 2.1.2.1). Catalysed by glycine hydroxymethyltransferase: glyA (MPSYJ_21980).
* 2-Phospho-D-glycerate <=> Phosphoenolpyruvate. 2-Phospho-D-glycerate <=> Phosphoenolpyruvate + H2O (R00658, EC 4.2.1.11). Catalysed by enolase 1/2/3: eno (MPSYJ_20750).
* Phosphoenolpyruvate => Oxaloacetate. Orthophosphate + Oxaloacetate <=> H2O + Phosphoenolpyruvate + CO2 (R00345, EC 4.1.1.31). Catalysed by phosphoenolpyruvate carboxylase: ppc (MPSYJ_39770).
* Oxaloacetate => (S)-Malate. (S)-Malate + NAD+ <=> Oxaloacetate + NADH + H+ (R00342, EC 1.1.1.37). Catalysed by malate dehydrogenase: mdh (MPSYJ_35950).
* 5,10-Methylenetetrahydromethanopterin => 5-Methyl-5,6,7,8-tetrahydromethanopterin. 5,10-Methylenetetrahydromethanopterin + Reduced coenzyme F420 <=> 5-Methyl-5,6,7,8-tetrahydromethanopterin + Coenzyme F420 (R04464, EC 1.5.98.2). Catalysed by 5,10-methylenetetrahydromethanopterin reductase: MPSYJ_06270.
* Acetate <=> Acetyl phosphate. ATP + Acetate <=> ADP + Acetyl phosphate (R00315, EC 2.7.2.1). Catalysed by acetate kinase: ackA (MPSYJ_03880).
* Acetyl phosphate <=> Acetyl-CoA. Acetyl-CoA + Orthophosphate <=> CoA + Acetyl phosphate (R00230, EC 2.3.1.8). Catalysed by phosphate acetyltransferase: pta (MPSYJ_03890).
* Acetate <=> Acetyl-CoA. ATP + Acetate + CoA <=> AMP + Diphosphate + Acetyl-CoA (R00235, EC 6.2.1.1). Catalysed by acetyl-CoA synthetase: MPSYJ_14880, MPSYJ_18580, acsA (MPSYJ_53110).
* (2R)-3-Sulfolactate => 3-Sulfopyruvate. (2R)-3-Sulfolactate + NAD+ <=> 3-Sulfopyruvate + NADH + H+ (R07136, EC 1.1.1.37). Catalysed by malate dehydrogenase: mdh.
* D-Fructose 1,6-bisphosphate => D-Fructose 6-phosphate. D-Fructose 1,6-bisphosphate + H2O <=> D-Fructose 6-phosphate + Orthophosphate (R00762, EC 3.1.3.11). Catalysed by fructose-1,6-bisphosphatase II: glpX (MPSYJ_22040).
* L-Serine => 5,10-Methylenetetrahydromethanopterin. L-Serine + 5,6,7,8-Tetrahydromethanopterin <=> 5,10-Methylenetetrahydromethanopterin + Glycine + H2O (R09099, EC 2.1.2.1). Catalysed by glycine hydroxymethyltransferase: glyA.
* 2-Phospho-D-glycerate <=> 3-Phospho-D-glycerate (R01518, EC 5.4.2.11). Catalysed by 2,3-bisphosphoglycerate-dependent phosphoglycerate mutase: gpmA (MPSYJ_02530).
* Phosphoenolpyruvate => Enolpyruvoyl-2-diphospho-5'-guanosine. Phosphoenolpyruvate + GTP <=> Enolpyruvoyl-2-diphospho-5'-guanosine + Diphosphate (R12646, EC 2.7.7.105). Catalysed by 2-phospho-L-lactate/phosphoenolpyruvate guanylyltransferase: cofC.
* Enolpyruvoyl-2-diphospho-5'-guanosine + 7,8-Didemethyl-8-hydroxy-5-deazariboflavin => Dehydro coenzyme F420-0. Enolpyruvoyl-2-diphospho-5'-guanosine + 7,8-Didemethyl-8-hydroxy-5-deazariboflavin <=> GMP + Dehydro coenzyme F420-0 (R12648, EC 2.7.8.28). Catalysed by LPPG:FO 2-phospho-L-lactate transferase: cofD.
* Dehydro coenzyme F420-0 => Coenzyme F420-0. Coenzyme F420-0 + FMN <=> Dehydro coenzyme F420-0 + Reduced FMN (R12720, EC 1.3.8.17). Catalysed by dehydro coenzyme F420 reductase / coenzyme F420-0:L-glutamate ligase / coenzyme F420-1:gamma-L-glutamate ligase: fbiB.
* Formate => CO2. Formate + NAD+ <=> H+ + CO2 + NADH (R00519, EC 1.17.1.9). Catalysed by formate dehydrogenase major subunit: MPSYJ_55080; formate dehydrogenase iron-sulfur subunit: MPSYJ_55070.
* Pyruvate => Phosphoenolpyruvate. ATP + Pyruvate + H2O <=> AMP + Phosphoenolpyruvate + Orthophosphate (R00199, EC 2.7.9.2). Catalysed by pyruvate, water dikinase: MPSYJ_48210.
* Formaldehyde => Formate + Methanol. 2 Formaldehyde + H2O <=> Formate + Methanol (R00614, EC 1.2.98.1). Catalysed by formaldehyde dismutase / methanol dehydrogenase: MPSYJ_14360.
* S-(Hydroxymethyl)glutathione => S-Formylglutathione. S-(Hydroxymethyl)glutathione + NAD+ <=> S-Formylglutathione + NADH + H+ (R06983, EC 1.1.1.284). Catalysed by S-(hydroxymethyl)glutathione dehydrogenase / alcohol dehydrogenase: MPSYJ_16970.
* Methylamine => N-Methyl-L-glutamate. Methylamine + L-Glutamate <=> Ammonia + N-Methyl-L-glutamate (R01586, EC 2.1.1.21). Catalysed by methylamine---glutamate N-methyltransferase subunit A: MPSYJ_14150; methylamine---glutamate N-methyltransferase subunit B: MPSYJ_14140; methylamine---glutamate N-methyltransferase subunit C: MPSYJ_14130.

Compounds on the reference map, across all species
CO2; Pyruvate; Acetyl-CoA; Acetate; Oxaloacetate; Glycine; Glyoxylate; Formate; L-Serine; Formaldehyde; Phosphoenolpyruvate; L-Tyrosine; D-Fructose 6-phosphate; Tetrahydrofolate; Glycerone phosphate; D-Glyceraldehyde 3-phosphate; Methanol; 5,10-Methylenetetrahydrofolate; (S)-Malate; Hydroxypyruvate; Glycerone; 3-Phospho-D-glycerate; D-Ribulose 5-phosphate; Methylamine; Acetyl phosphate; D-Xylulose 5-phosphate; CO; D-Glycerate; 2-Oxoadipate; D-Fructose 1,6-bisphosphate; Tyramine; Dimethylamine; Trimethylamine; Sulfoacetaldehyde; 2-Phospho-D-glycerate; Methanofuran; Coenzyme F420; Formylmethanofuran; O-Phospho-L-serine; S-Formylglutathione; N-Methyl-L-glutamate; Reduced coenzyme F420; Trimethylamine N-oxide; 5,6,7,8-Tetrahydromethanopterin; 5-Formyl-5,6,7,8-tetrahydromethanopterin; Methane; 3-Phosphonooxypyruvate; Coenzyme M; 2-(Methylthio)ethanesulfonate; 5,10-Methenyltetrahydromethanopterin; L-Malyl-CoA; 5,10-Methylenetetrahydromethanopterin; 5-Methyl-5,6,7,8-tetrahydromethanopterin; Coenzyme B; 5-Amino-6-(1-D-ribitylamino)uracil; Coenzyme M 7-mercaptoheptanoylthreonine-phosphate heterodisulfide; 3-Sulfopyruvate; D-arabino-Hex-3-ulose 6-phosphate; (2R)-O-Phospho-3-sulfolactate; (2R)-3-Sulfolactate; S-(Hydroxymethyl)glutathione; (R)-(Homo)2-citrate; 2-Oxopimelate; 2-Oxosuberate; 7-Oxoheptanoic acid; 7-Mercaptoheptanoic acid; 7-Mercaptoheptanoylthreonine; (-)-threo-Iso(homo)2-citrate; (R)-(Homo)3-citrate; (-)-threo-Iso(homo)3-citrate; 5-Methyl-H4SPT; Tetrahydrosarcinapterin; Coenzyme F420-3; Coenzyme F420-1; Coenzyme F420-0; 7,8-Didemethyl-8-hydroxy-5-deazariboflavin; (2S)-Lactyl-2-diphospho-5'-guanosine; (2S)-2-Phospholactate; cis-(Homo)2-aconitate; cis-(Homo)3-aconitate; gamma-Glutamyltyramine; (5-Formylfuran-3-yl)methyl phosphate; [5-(Aminomethyl)furan-3-yl]methyl phosphate; [5-(Aminomethyl)furan-3-yl]methyl diphosphate; (4-{4-[2-(gamma-L-Glutamylamino)ethyl]phenoxymethyl}furan-2-yl)methanamine; 5-Amino-5-(4-hydroxybenzyl)-6-(D-ribitylimino)-5,6-dihydrouracil; Dehydro coenzyme F420-0; Enolpyruvoyl-2-diphospho-5'-guanosine

Modules complete in this genome
* Serine biosynthesis, glycerate-3P => serine (M00020)

Related pathways
* Glycolysis / Gluconeogenesis; Pentose phosphate pathway; Glycine, serine and threonine metabolism; Lysine biosynthesis; Glyoxylate and dicarboxylate metabolism; Other carbon fixation pathways; Riboflavin metabolism; Folate biosynthesis; Nitrogen metabolism; Sulfur metabolism
